Organism: Brassica oleracea var. oleracea. Proteins placed by automatic annotation (unreviewed entries).

Other members. Genes: Bo6g068550 (A0A0D3CTY3), Bo7g117570 (A0A0D3DHV9), Bo8g088480 (A0A0D3DT94), Bo8g089480 (A0A0D3DT95)

Pathway: flavonoid biosynthesis (secondary metabolite biosynthesis) in Brassica oleracea var. oleracea.
